Organism: Setaria viridis
Source: MapMan bin assignment (PLAZA 5.0)

Genes assigned to this bin (1):
- LOC117839879 (MICOS complex subunit MIC10)

MapMan bin: Lipid metabolism > glycerolipid biosynthesis > phosphatidylethanolamine > mitochondrial phosphatidylserine decarboxylation pathway > membrane juxtaposition-dependent route > MICOS complex > component Mic10
Identifier: 5.2.4.3.2.1.2
Parent bin: Lipid metabolism > glycerolipid biosynthesis > phosphatidylethanolamine > mitochondrial phosphatidylserine decarboxylation pathway > membrane juxtaposition-dependent route > MICOS complex
